Organism: Lachancea mirantina. Proteins placed by automatic annotation (unreviewed entries).

Sub-pathway: alpha-D-mannose 1-phosphate from D-fructose 6-phosphate
Step 1 of 2: mannose-6-phosphate isomerase (EC 5.3.1.8). Genes: LAMI_0E05776G (A0A1G4JLE5)
  D-mannose 6-phosphate = D-fructose 6-phosphate [RHEA:12356]
Step 2 of 2: phosphomannomutase (EC 5.4.2.8). Genes: LAMI_0G17458G (A0A1G4KCV3)
  alpha-D-mannose 1-phosphate = D-mannose 6-phosphate [RHEA:11140]

Sub-pathway: GDP-alpha-D-mannose from alpha-D-mannose 1-phosphate (GTP route)
Step 1 of 1: mannose-1-phosphate guanylyltransferase (EC 2.7.7.13). Genes: LAMI_0A02872G (A0A1G4IMQ3)
  alpha-D-mannose 1-phosphate + GTP + H(+) = GDP-alpha-D-mannose + diphosphate [RHEA:15229]

Pathway: GDP-alpha-D-mannose biosynthesis (nucleotide-sugar biosynthesis) in Lachancea mirantina.
